External stimuli response > toxic compounds > heavy metal
Musa acuminata, MapMan bin assignment (PLAZA 5.0)

Identifier: 26.7.1
Parent bin: External stimuli response > toxic compounds
Child terms with annotated genes: External stimuli response > toxic compounds > heavy metal > metallothionein (11)

External stimuli response > toxic compounds > heavy metal > metallothionein (11):
Ma01_g10480, Ma01_g10490, Ma03_g16510, Ma04_g22580, Ma05_g31050, Ma06_g27920, Ma07_g19440, Ma09_g05660, Ma10_g13790, Ma10_g22670, Ma11_g22720
